# Xanthomonas phaseoli pv. phaseoli Px100

Carbohydrate-active enzymes of this genome, by CAZy family (locus or protein name [GenBank protein]).
Taxonomy ID: 317013
Lineage: cellular organisms; Bacteria; Pseudomonadati; Pseudomonadota; Gammaproteobacteria; Lysobacterales; Lysobacteraceae; Xanthomonas; Xanthomonas phaseoli
Glycoside Hydrolases (GH) in 95 proteins; GlycosylTransferases (GT) in 45 proteins; Polysaccharide Lyases (PL) in 4 proteins; Carbohydrate Esterases (CE) in 6 proteins; Carbohydrate-Binding Modules (CBM) in 15 proteins

GH2
  DGM85_06860 [QWN28277.1]
  DGM85_07035 [QWN28300.1]
GH3
  DGM85_03040 [QWN27641.1]
  DGM85_07195 [QWN28327.1]
  DGM85_06855 [QWN28276.1]
  DGM85_07860 [QWN31036.1]
  DGM85_09555 [QWN28732.1]
GH5
  DGM85_21130 [QWN30605.1]
  DGM85_00265 [QWN27224.1]
  DGM85_00255 [QWN27222.1]
  DGM85_09575 [QWN28735.1]
  DGM85_00270 [QWN30911.1]
GH5+CBM63
  DGM85_19730 [QWN30380.1]
GH6
  DGM85_19725 [QWN30379.1]
GH8
  DGM85_18795 [QWN30226.1]
GH9
  DGM85_13345 [QWN29337.1]
GH10
  DGM85_01005 [QWN27333.1]
  DGM85_01035 [QWN27338.1]
  DGM85_01020 [QWN27336.1]
GH12
  DGM85_04605 [QWN27918.1]
GH13
  DGM85_20680 (TreY) [QWN30531.1]
  DGM85_22195 (TreS) [QWN30777.1]
  DGM85_18485 [QWN30171.1]
  DGM85_09710 [QWN28753.1]
  DGM85_22200 [QWN30778.1]
  DGM85_04680 [QWN27930.1]
GH15
  DGM85_02020 [QWN27490.1]
  DGM85_06145 [QWN28157.1]
  DGM85_16700 [QWN29881.1]
GH18
  DGM85_06870 [QWN28278.1]
  DGM85_15805 [QWN29744.1]
GH19
  DGM85_13655 [QWN29386.1]
  DGM85_20445 [QWN30492.1]
GH23
  DGM85_19055 [QWN30268.1]
  DGM85_12965 [QWN29277.1]
GH23+CBM50
  DGM85_14095 [QWN29465.1]
  DGM85_17165 [QWN29955.1]
GH28
  DGM85_12610 [QWN29224.1]
  DGM85_19320 [QWN30317.1]
GH29
  DGM85_07025 [QWN28298.1]
  DGM85_06875 [QWN28279.1]
GH30
  DGM85_17875 [QWN30068.1]
  DGM85_16705 [QWN29882.1]
GH31
  DGM85_09455 [QWN31059.1]
GH33
  DGM85_06810 [QWN28268.1]
GH35
  DGM85_06840 [QWN28273.1]
  DGM85_10015 [QWN28802.1]
  DGM85_09450 [QWN31058.1]
GH37
  DGM85_19690 (TreA) [QWN30374.1]
GH43
  DGM85_00985 [QWN27330.1]
  DGM85_10070 [QWN28810.1]
GH43+CBM91
  DGM85_01405 [QWN27395.1]
  DGM85_22140 [QWN30769.1]
  DGM85_01140 [QWN27352.1]
GH51
  DGM85_16005 [QWN29779.1]
GH53
  DGM85_07040 [QWN28301.1]
  DGM85_19855 [QWN30397.1]
GH67
  DGM85_01155 [QWN27355.1]
GH73
  DGM85_10955 (FlgJ) [QWN28954.1]
GH74
  DGM85_09440 [QWN28716.1]
GH77
  DGM85_20685 [QWN30532.1]
GH84
  DGM85_02745 [QWN27594.1]
GH92
  DGM85_06845 [QWN28274.1]
  DGM85_04805 [QWN27951.1]
  DGM85_22880 [QWN30883.1]
  DGM85_16685 [QWN29879.1]
GH94
  DGM85_01325 [QWN27382.1]
GH95
  DGM85_12445 [QWN29194.1]
  DGM85_09460 [QWN28718.1]
GH97
  DGM85_05650 [QWN28093.1]
  DGM85_09695 [QWN28750.1]
GH98+CBM35
  DGM85_18380 [QWN30154.1]
GH103
  DGM85_19315 (MltB) [QWN30316.1]
  DGM85_15470 [QWN29695.1]
  DGM85_00745 [QWN27298.1]
GH108
  DGM85_08600 [QWN28572.1]
GH113
  DGM85_18840 [QWN30231.1]
GH115
  DGM85_01330 [QWN27383.1]
GH125
  DGM85_06850 [QWN28275.1]
GH144
  DGM85_12280 [QWN29168.1]
GH146
  DGM85_10085 [QWN28813.1]
GH158
  DGM85_18510 [QWN30175.1]
GH186
  DGM85_00815 [QWN30923.1]
GHnc
  DGM85_23530 [QWN31335.1]
  DGM85_04120 [QWN27832.1]
  DGM85_13460 [QWN29352.1]
  DGM85_23320 [QWN31311.1]
  DGM85_20745 [QWN30541.1]
  DGM85_16965 (MltG) [QWN29922.1]
  DGM85_19310 [QWN30315.1]
GT1
  DGM85_02780 [QWN27599.1]
  DGM85_09860 [QWN28779.1]
GT2
  DGM85_18805 [QWN30227.1]
  DGM85_03705 [QWN30977.1]
  DGM85_02840 [QWN27610.1]
  DGM85_18865 [QWN31191.1]
  DGM85_15850 [QWN29751.1]
  DGM85_09045 [QWN28648.1]
  DGM85_19595 [QWN30361.1]
  DGM85_01990 [QWN27485.1]
  DGM85_18850 [QWN30233.1]
  DGM85_03365 [QWN27702.1]
  DGM85_09850 [QWN28777.1]
GT2+GT2
  DGM85_10810 [QWN28930.1]
GT2+GTnc
  DGM85_06705 [QWN28250.1]
GT4
  DGM85_09795 [QWN28768.1]
  DGM85_09080 [QWN28655.1]
  DGM85_17305 [QWN29972.1]
  DGM85_04815 [QWN27953.1]
  DGM85_09075 [QWN28654.1]
GT4+GT4
  DGM85_04275 [QWN27859.1]
  DGM85_04295 [QWN27863.1]
GT5
  DGM85_20700 [QWN30535.1]
GT9
  DGM85_17115 [QWN29948.1]
GT19
  DGM85_07605 [QWN28402.1]
GT20
  DGM85_06140 (OtsA) [QWN28156.1]
GT25
  DGM85_21880 [QWN30723.1]
GT26
  DGM85_09820 [QWN31062.1]
GT28
  DGM85_18575 (MurG) [QWN30188.1]
GT30
  DGM85_04830 [QWN27956.1]
GT32
  DGM85_13320 [QWN29334.1]
GT41
  DGM85_17830 [QWN30060.1]
GT51
  DGM85_05265 [QWN28029.1]
  DGM85_16845 (PbpC) [QWN29903.1]
  DGM85_15855 [QWN29752.1]
  DGM85_06710 (MrcB) [QWN28251.1]
GT70
  DGM85_09810 [QWN28771.1]
GT94
  DGM85_09800 [QWN28769.1]
GT119
  DGM85_18580 (FtsW) [QWN30189.1]
  DGM85_19355 [QWN30320.1]
GT121
  DGM85_03360 [QWN27701.1]
  DGM85_04820 [QWN27954.1]
GTnc
  DGM85_18890 [QWN30239.1]
  DGM85_04540 [QWN27907.1]
PL1
  DGM85_04470 [QWN27896.1]
  DGM85_12595 [QWN29222.1]
PL4
  DGM85_04610 [QWN27919.1]
PL9
  DGM85_23200 [QWN31278.1]
CE4
  DGM85_21390 (PuuE) [QWN30646.1]
CE9
  DGM85_19075 (NagA) [QWN30271.1]
CE11
  DGM85_18545 [QWN30182.1]
CE12
  DGM85_22110 [QWN30763.1]
CE20
  DGM85_09445 [QWN28717.1]
  DGM85_01150 [QWN27354.1]
CBM48+GH13
  DGM85_20690 (TreZ) [QWN30533.1]
  DGM85_05955 (GlgX) [QWN28135.1]
  DGM85_20670 (GlgX) [QWN30529.1]
  DGM85_22190 [QWN30776.1]
  DGM85_20695 [QWN30534.1]
CBM50
  DGM85_09225 [QWN28679.1]
  DGM85_03155 [QWN27663.1]
  DGM85_03335 [QWN27696.1]